Cell cycle organisation > organellar DNA replication > DNA gyrase complex
Beta vulgaris, MapMan bin assignment (PLAZA 5.0)

Identifier: 13.5.3
Parent bin: Cell cycle organisation > organellar DNA replication
Child terms with annotated genes: Cell cycle organisation > organellar DNA replication > DNA gyrase complex > subunit A (1); Cell cycle organisation > organellar DNA replication > DNA gyrase complex > subunit B (1)

Cell cycle organisation > organellar DNA replication > DNA gyrase complex > subunit A (1):
EL10Ac4g08769

Cell cycle organisation > organellar DNA replication > DNA gyrase complex > subunit B (1):
EL10Ac3g07244
